Organism: Zea mays B73
Source: MaizeGDB_E2P2_B73 E2P2 pathway table (computationally predicted pathway/genome database)

Reaction steps:
1. L-glutamate + ATP => γ-L-glutamyl 5-phosphate + ADP (EC 2.7.2.11)
   enzyme: glutamate 5-kinase, encoded by Zm00001eb289500, Zm00001eb347680, Zm00001eb367740
2. γ-L-glutamyl 5-phosphate + NADPH + H+ => L-glutamate 5-semialdehyde + phosphate + NADP+ (EC 1.2.1.41)
   enzyme: glutamate-5-semialdehyde dehydrogenase, encoded by Zm00001eb289500, Zm00001eb347680, Zm00001eb367740
3. an electron-transfer quinone + L-proline [in] => an electron-transfer quinol + H+ [in] + (S)-1-pyrroline-5-carboxylate [in] (EC 1.5.5.2; location: inner membrane (sensu Gram-negative Bacteria))
   enzyme: proline dehydrogenase, encoded by Zm00001eb022980, Zm00001eb391720
4. H+ + H2O + (S)-1-pyrroline-5-carboxylate <=> L-glutamate 5-semialdehyde (spontaneous)
5. L-glutamate + L-glutamate 5-semialdehyde => L-ornithine + 2-oxoglutarate (EC 2.6.1.13)
   enzyme: ornithine aminotransferase, encoded by Zm00001eb050460
   follows step 2
6. H2O + L-arginine => urea + L-ornithine (EC 3.5.3.1)
   enzyme: arginase, encoded by Zm00001eb418690
7. L-ornithine => L-Nδ-acetylornithine (EC 2.3.1)
   enzyme: enzyme, encoded by Zm00001eb060500, Zm00001eb060510, Zm00001eb060530, Zm00001eb213090, Zm00001eb412590
   follows step 5

Genes (12): Zm00001eb289500, Zm00001eb347680, Zm00001eb367740, Zm00001eb022980, Zm00001eb391720, Zm00001eb050460, Zm00001eb418690, Zm00001eb060500, Zm00001eb060510, Zm00001eb060530, Zm00001eb213090, Zm00001eb412590

The pathway described above is: L-Nδ-acetylornithine biosynthesis

Identifier: PWY-6922
Synonyms: L-N5-acetylornithine biosynthesis; Nδ-acetyl-L-ornithine biosynthesis; L-N-delta-acetylornithine biosynthesis; L-N-delta-acetylornithine biosynthesis; Nδ-acetyl-L-ornithine biosynthesis; L-N5-acetylornithine biosynthesis
Pathway class: L-Ornithine Biosynthesis
Evidence in the reference record: experimental
References: PMID 21917546

Summary (from the reference record of this pathway):
General Background Plants produce a number of non-standard amino acids that are not incorporated into proteins, including L-Nδ-acetylornithine [PMID 11354600, 12720365, 21917546]. Although some of these amino acids participate in primary metabolism, others may play a role in plant defense by directly causing harm to the attacking pathogen or herbivore or by making nitrogen less available to it (see refs in [PMID 21917546]). Elevated levels of L-Nδ-acetylornithine are produced in response to attack by several different insects, as well as the volatile phytohormone methyl jasmonate (MeJA) in Arabidopsis, and this compound can be detected in phloem exudates. L-Nδ-acetylornithine appears to act as a defense compound against phloem-feeding herbivores in Arabidopsis thaliana col where its effects may be both direct and indirect [PMID 21917546]. L-Nδ-acetylornithine has been detected in a number of different plants, including 25 ecotypes of Arabidopsis thaliana col. Within its larger taxonomic family, the Brassicaceae, this compound was also detected in Arabidopsis shokei, Arabidopsis suecica, Capsella rubella and Boechera stricta but it was not found in at least nine other related species that were tested including Brassica oleracea, Camelina sativa, and Thellungiella salsuginea [PMID 21917546]. However, L-Nδ-acetylornithine has been reported to exist in a number of other non-Brassicaceae plant species including Corydalis ochotensis, Asplenium nidus, Bistorta bistortoides and in the seeds of legumes such as Medicago truncatula, but its presence in other species, including several grasses, remains controversial [PMID 11809451, 21917546]. Outside of plants, L-Nδ-acetylornithine has been detected in mushrooms and in sea cucumber, but it is unclear how this non-standard amino acid is produced in these organisms. About This Pathway L-Nδ-acetylornithine can be produced from at least three different amino acids, namely, proline, arginine, and glutamate, based on radiotracer studies. It is likely that these are first transformed into the non-standard amino acid L-ornithine before they are acetylated by NATA1 [PMID 21917546]. Up-regulation of the flux through this pathway in Arabidopsis thaliana col appears to be regulated, at least in part, through changes in NATA1 transcript levels since stimuli such as MeJA and insect herbivory appear to cause increased levels of NATA1 expression followed by increased levels of L-Nδ-acetylornithine. There is evidence that L-Nδ-acetylornithine must also be broken down in Arabidopsis, but the catabolic pathway has not been uncovered to date [PMID 21917546].
